One subsystem of AGORA2 Streptococcus equi subsp zooepidemicus ATCC 35246, a genome-scale metabolic model of Streptococcus equi subsp zooepidemicus ATCC 35246, version 2.01: 3 reactions and 7 genes.

- (R)-Acetoin + CoA + NAD+ ⇌ Acetaldehyde + Acetyl-CoA + H+ + NADH in the cytosol. acetoin dehydrogenase complex (EC 2.3.1.190), encoded by SESEC_RS06320 and SESEC_RS06315 and SESEC_RS06325 and SESEC_RS06310. MetaNetX MNXR9077.
- (R)-3-hydroxybutyrate + NAD+ ⇌ Acetoacetate + H+ + NADH in the cytosol. (R)-3-Hydroxybutanoate:NAD+ oxidoreductase (EC 1.1.1.30), encoded by SESEC_RS07560. MetaNetX MNXR943.
- Acetoacetate + Butanoyl-CoA ⇌ Acetoacetyl-CoA + Butyrate in the cytosol. butyrate---acetoacetate CoA-transferase (EC 2.8.3.9), encoded by SESEC_RS07570 or SESEC_RS07565. MetaNetX MNXR8348.

Subsystem: Butanoate metabolism